L-tryptophan biosynthesis in Oceanobacillus halophilus

Class: Amino-acid biosynthesis. Proteins placed by automatic annotation (unreviewed entries).

Sub-pathway: L-tryptophan from chorismate
Step 1 of 5: anthranilate synthase (EC 4.1.3.27). Genes: trpE (D8M06_10540, A0A495A2N5)
  chorismate + L-glutamine = anthranilate + pyruvate + L-glutamate + H(+) [RHEA:21732]
Step 2 of 5: anthranilate phosphoribosyltransferase (EC 2.4.2.18). Genes: trpD (D8M06_10550, A0A495A165)
  N-(5-phospho-beta-D-ribosyl)anthranilate + diphosphate = 5-phospho-alpha-D-ribose 1-diphosphate + anthranilate [RHEA:11768]
Step 3 of 5: phosphoribosylanthranilate isomerase (EC 5.3.1.24). Genes: trpF (D8M06_10560, A0A495A167)
  N-(5-phospho-beta-D-ribosyl)anthranilate = 1-(2-carboxyphenylamino)-1-deoxy-D-ribulose 5-phosphate [RHEA:21540]
Step 4 of 5: indole-3-glycerol-phosphate synthase (EC 4.1.1.48). Genes: trpC (D8M06_10555, A0A495A166)
  1-(2-carboxyphenylamino)-1-deoxy-D-ribulose 5-phosphate + H(+) = (1S,2R)-1-C-(indol-3-yl)glycerol 3-phosphate + CO2 + H2O [RHEA:23476]
Step 5 of 5: tryptophan synthase (EC 4.2.1.20). Genes: trpB (D8M06_10565, A0A495A197), trpA (D8M06_10570, A0A495A2A1), trpB (D8M06_07255, A0A495A4V4)
  (1S,2R)-1-C-(indol-3-yl)glycerol 3-phosphate + L-serine = D-glyceraldehyde 3-phosphate + L-tryptophan + H2O [RHEA:10532]
